A KEGG organism pathway
Organism: Tetranychus urticae (two-spotted spider mite) (Eukaryotes > Animals > other Arthropods > Chelicerates)
Derived from the reference map by orthology, which does not show that the pathway is active here.

Reaction sequence 1 (genes listed for only part of it)
1. L-Tryptophan => L-Formylkynurenine. L-Tryptophan + Oxygen <=> L-Formylkynurenine (R00678, EC 1.13.11.11). Catalysed by tryptophan 2,3-dioxygenase: v (107361768).
2. L-Formylkynurenine => L-Kynurenine. Reaction R01959. No gene is listed for this step.
3. L-Kynurenine => 3-Hydroxy-L-kynurenine. L-Kynurenine + Oxygen + NADPH + H+ <=> 3-Hydroxy-L-kynurenine + NADP+ + H2O (R01960, EC 1.14.13.9). Catalysed by kynurenine 3-monooxygenase: cn (107371016).
4. 3-Hydroxy-L-kynurenine => 3-Hydroxyanthranilate. 3-Hydroxy-L-kynurenine + H2O <=> 3-Hydroxyanthranilate + L-Alanine (R02668, EC 3.7.1.3). Catalysed by kynureninase: 107369104, 107365980.
5. 3-Hydroxyanthranilate => 2-Amino-3-carboxymuconate semialdehyde. 3-Hydroxyanthranilate + Oxygen <=> 2-Amino-3-carboxymuconate semialdehyde (R02665, EC 1.13.11.6). Catalysed by 3-hydroxyanthranilate 3,4-dioxygenase: 107366985.
6. 2-Amino-3-carboxymuconate semialdehyde => 2-Aminomuconate semialdehyde. Reaction R04323. No gene is listed for this step.
7. 2-Aminomuconate semialdehyde => 2-Aminomuconate. Reaction R03889. No gene is listed for this step.

Reaction sequence 2 (genes listed for only part of it)
1. L-Tryptophan => 5-Hydroxy-L-tryptophan. Tetrahydrobiopterin + L-Tryptophan + Oxygen <=> 5-Hydroxy-L-tryptophan + Dihydrobiopterin + H2O (R01814, EC 1.14.16.4). Catalysed by tryptophan 5-monooxygenase: 107363777.
2. 5-Hydroxy-L-tryptophan => Serotonin. 5-Hydroxy-L-tryptophan <=> Serotonin + CO2 (R02701, EC 4.1.1.28). Catalysed by aromatic-L-amino-acid/L-tryptophan decarboxylase: 107361668, 107366392, 107367452.
3. Serotonin => N-Acetylserotonin. Reaction R02911. No gene is listed for this step.
4. N-Acetylserotonin => Melatonin. Reaction R03130. No gene is listed for this step.

Further reactions
  L-Tryptophan => Tryptamine. L-Tryptophan <=> Tryptamine + CO2 (R00685, EC 4.1.1.105, 4.1.1.28). Catalysed by aromatic-L-amino-acid/L-tryptophan decarboxylase: 107361668, 107366392, 107367452.
  3-Hydroxyanthranilate => Cinnavalininate. 2 3-Hydroxyanthranilate + 4 Oxygen <=> Cinnavalininate + 2 Superoxide + 2 Hydrogen peroxide + 2 H+ (R02670, EC 1.11.1.6). Catalysed by catalase: 107362106, 107364734, 107367772, Cat (107366433).
  Indole-3-acetaldehyde => Indole-3-acetate. Indole-3-acetaldehyde + NAD+ + H2O <=> Indole-3-acetate + NADH + H+ (R02678, EC 1.2.1.3). Catalysed by aldehyde dehydrogenase (NAD+): 107368540, 107368714, 107368752; aldehyde dehydrogenase family 7 member A1: Aldh7A1 (107369629).
  L-Formylkynurenine => Formylanthranilate. L-Formylkynurenine + H2O <=> Formylanthranilate + L-Alanine (R03936, EC 3.7.1.3). Catalysed by kynureninase: 107369104, 107365980.
  L-Kynurenine => Anthranilate. L-Kynurenine + H2O <=> Anthranilate + L-Alanine (R00987, EC 3.7.1.3). Catalysed by kynureninase: 107369104, 107365980.
  L-Kynurenine => 4-(2-Aminophenyl)-2,4-dioxobutanoate. L-Kynurenine + 2-Oxoglutarate <=> 4-(2-Aminophenyl)-2,4-dioxobutanoate + L-Glutamate (R01956, EC 2.6.1.7). Catalysed by kynurenine---oxoglutarate transaminase / cysteine-S-conjugate beta-lyase / glutamine---phenylpyruvate transaminase: Kyat (107360001), 107371477.
  3-Hydroxy-L-kynurenine => 4-(2-Amino-3-hydroxyphenyl)-2,4-dioxobutanoate. 3-Hydroxy-L-kynurenine + 2-Oxoglutarate <=> 4-(2-Amino-3-hydroxyphenyl)-2,4-dioxobutanoate + L-Glutamate (R04171, EC 2.6.1.7). Catalysed by kynurenine---oxoglutarate transaminase / cysteine-S-conjugate beta-lyase / glutamine---phenylpyruvate transaminase: Kyat, 107371477.
  2-Oxoadipate => Glutaryl-CoA. 2-Oxoadipate + CoA + NAD+ <=> Glutaryl-CoA + CO2 + NADH + H+ (R01933, EC 1.2.1.-). Catalysed by dihydrolipoyl dehydrogenase: 107363729; 2-oxoglutarate dehydrogenase E2 component (dihydrolipoamide succinyltransferase): 107362504; 2-oxoadipate dehydrogenase E1 component: 107364834.
  Glutaryl-CoA => Crotonoyl-CoA. Glutaryl-CoA + Electron-transferring flavoprotein <=> Crotonoyl-CoA + Reduced electron-transferring flavoprotein + CO2 (R02488, EC 1.3.8.6). Catalysed by glutaryl-CoA dehydrogenase: 107359139, 107361661.
  Crotonoyl-CoA => (S)-3-Hydroxybutanoyl-CoA. (S)-3-Hydroxybutanoyl-CoA <=> Crotonoyl-CoA + H2O (R03026, EC 4.2.1.17). Catalysed by enoyl-CoA hydratase: Echs1 (107360075); enoyl-CoA hydratase / long-chain 3-hydroxyacyl-CoA dehydrogenase: Mtpalpha (107359547).
  (S)-3-Hydroxybutanoyl-CoA => Acetoacetyl-CoA. (S)-3-Hydroxybutanoyl-CoA + NAD+ <=> Acetoacetyl-CoA + NADH + H+ (R01975, EC 1.1.1.35). Catalysed by 3-hydroxyacyl-CoA dehydrogenase: 107363024, 107363252.
  Acetoacetyl-CoA => Acetyl-CoA. 2 Acetyl-CoA <=> CoA + Acetoacetyl-CoA (R00238, EC 2.3.1.9). Catalysed by acetyl-CoA C-acetyltransferase: 107364529, 107369089.
  5-Hydroxykynurenine => 5-Hydroxykynurenamine. 5-Hydroxykynurenamine + CO2 <=> 5-Hydroxykynurenine (R04909, EC 4.1.1.28). Catalysed by aromatic-L-amino-acid/L-tryptophan decarboxylase: 107361668, 107366392, 107367452.
  5-Hydroxyindoleacetaldehyde => 5-Hydroxyindoleacetate. 5-Hydroxyindoleacetaldehyde + NAD+ + H2O <=> 5-Hydroxyindoleacetate + H+ + NADH (R04903, EC 1.2.1.3). Catalysed by aldehyde dehydrogenase (NAD+): 107368540, 107368714, 107368752; aldehyde dehydrogenase family 7 member A1: Aldh7A1.

This pathway is Tryptophan metabolism - Tetranychus urticae (two-spotted spider mite).
KEGG pathway tut00380
Class: Metabolism > Amino acid metabolism
